# Two-component system - Borreliella japonica
KEGG pathway bjo02020
Organism: Borreliella japonica (Prokaryotes > Bacteria > Spirochaetota > Borreliella)
Genes are placed on KEGG's reference pathway by orthology. The organism may not use every step.
Class: Environmental Information Processing > Signal transduction

## Interactions and regulation (reference wiring, genes placed by orthology)
The complex of QIA21_03425 [cheA]/QIA21_03975 [cheA] + QIA21_03485 [mcp] group (QIA21_03485 [mcp], QIA21_03575 [mcp], QIA21_03580 [mcp], QIA21_04030 [mcp], QIA21_04035 [mcp]) + QIA21_02150 [cheW]/QIA21_03415 [cheW]/QIA21_03980 [cheW] activates QIA21_03345 [cheY]/QIA21_03440 [cheY]/QIA21_03990 [cheY] and QIA21_02645 [cheB]/QIA21_03430 [cheB] by phosphorylation.
QIA21_02645 [cheB]/QIA21_03430 [cheB] inhibits QIA21_03485 [mcp] group by demethylation.
QIA21_00815 [cheR]/QIA21_02640 [cheR] activates QIA21_03485 [mcp] group by methylation.

## Genes
QIA21_01675: phosphate ABC transporter substrate-binding protein [K02040]
flaB (QIA21_01330): flagellin FlaB [K02406]
QIA21_02000: motility protein A [K02556]
dnaA (QIA21_02770): chromosomal replication initiator protein DnaA [K02313]
QIA21_03505: M15 family metallopeptidase [K07260; EC 3.4.17.14]
csrA (QIA21_01505): carbon storage regulator CsrA [K03563]
QIA21_01145: acetyl-CoA C-acyltransferase [K00626; EC 2.3.1.9]
rpoN (QIA21_02835): RNA polymerase factor sigma-54 [K03092]
QIA21_00815: protein-glutamate O-methyltransferase [K00575; EC 2.1.1.80]
QIA21_02640: protein-glutamate O-methyltransferase [K00575; EC 2.1.1.80]
QIA21_03485: methyl-accepting chemotaxis protein [K03406]
QIA21_03575: methyl-accepting chemotaxis protein [K03406]
QIA21_03580: methyl-accepting chemotaxis protein [K03406]
QIA21_04030: methyl-accepting chemotaxis protein [K03406]
QIA21_04035: methyl-accepting chemotaxis protein [K03406]
QIA21_02150: chemotaxis protein CheW [K03408]
QIA21_03415: chemotaxis protein CheW [K03408]
QIA21_03980: CheR family methyltransferase [K03408]
QIA21_03425: chemotaxis protein CheA [K03407; EC 2.7.13.3]
QIA21_03975: chemotaxis protein CheW [K03407; EC 2.7.13.3]
QIA21_03345: response regulator [K03413]
QIA21_03440: response regulator [K03413]
QIA21_03990: response regulator [K03413]
QIA21_02645: chemotaxis protein CheB [K03412; EC 3.1.1.61, 3.5.1.44]
QIA21_03430: CheB methylesterase domain-containing protein [K03412; EC 3.1.1.61, 3.5.1.44]
QIA21_02670: ATP-binding protein [K02489; EC 2.7.13.3]
QIA21_01305: TolC family protein [K12340]
